PpGpp biosynthesis in Blautia obeum A2-162

Class: Purine metabolism. Proteins placed by automatic annotation (unreviewed entries).

Sub-pathway: ppGpp from GTP
Step 1 of 2: GTP diphosphokinase (EC 2.7.6.5). Genes: CK5_09250 (D4LXS9)
  GTP + ATP = guanosine 3'-diphosphate 5'-triphosphate + AMP [RHEA:22088]

Not placed at a step:
Other members. Genes: CK5_15320 (D4LQ95), CK5_26270 (D4LT16), CK5_05910 (D4LX03), CK5_10620 (D4LY44)
